Organism: Marchantia polymorpha
Source: MapMan bin assignment (PLAZA 5.0)

Regulatory protein (1):
Mapoly0062s0074

Regulatory protein (3):
Mapoly0057s0007, Mapoly0001s0100, Mapoly0001s0227

Regulatory protein (2):
Mapoly0079s0068, Mapoly0154s0003

MapMan bin: Cell wall organisation > cellulose > cellulose-hemicellulose network assembly
Identifier: 21.1.2
Parent bin: Cell wall organisation > cellulose
Child terms with annotated genes: Cell wall organisation > cellulose > cellulose-hemicellulose network assembly > regulatory protein (CTL) (1); Cell wall organisation > cellulose > cellulose-hemicellulose network assembly > regulatory protein (COB) (3); Cell wall organisation > cellulose > cellulose-hemicellulose network assembly > regulatory protein (KOBITO) (2)
